Glycerolipid metabolism - Flavobacteriaceae bacterium AU392
KEGG pathway fbq00561
Organism: Flavobacteriaceae bacterium AU392 (Prokaryotes > Bacteria > Bacteroidota > unclassified Flavobacteriaceae)
Genes are placed on KEGG's reference pathway by orthology. The organism may not use every step.
Class: Metabolism > Lipid metabolism

## Reactions
* 1-Acyl-sn-glycerol 3-phosphate => Phosphatidate. Phosphatidate + CoA <=> 1-Acyl-sn-glycerol 3-phosphate + Acyl-CoA (R02241, EC 2.3.1.51). Catalysed by 1-acyl-sn-glycerol-3-phosphate acyltransferase: D1817_00990, D1817_01210.
* 1,2-Diacyl-sn-glycerol => Phosphatidate. ATP + 1,2-Diacyl-sn-glycerol <=> ADP + Phosphatidate (R02240, EC 2.7.1.107). Catalysed by diacylglycerol kinase (ATP): D1817_07925.
* D-Glyceraldehyde <=> D-Glycerate. D-Glyceraldehyde + NAD+ + H2O <=> D-Glycerate + NADH + H+ (R01752, EC 1.2.1.3). Catalysed by aldehyde dehydrogenase (NAD+): D1817_08140.
